5-phospho-alpha-D-ribose 1-diphosphate biosynthesis in Pandoraea horticolens

Class: Metabolic intermediate biosynthesis. Proteins placed by automatic annotation (unreviewed entries).

Sub-pathway: 5-phospho-alpha-D-ribose 1-diphosphate from D-ribose 5-phosphate (route I)
Step 1 of 1: ribose-phosphate diphosphokinase (EC 2.7.6.1). Genes: prs (PHO31112_00069, A0A5E4RBP8)
  D-ribose 5-phosphate + ATP = 5-phospho-alpha-D-ribose 1-diphosphate + AMP + H(+) [RHEA:15609]

Sub-pathway: 5-phospho-alpha-D-ribose 1-diphosphate from D-ribose 5-phosphate (route II)
Step 3 of 3: ribose 1,5-bisphosphate phosphokinase (EC 2.7.4.23). Genes: phnN (PHO31112_00035, A0A5E4R8E3)
  alpha-D-ribose 1,5-bisphosphate + ATP = 5-phospho-alpha-D-ribose 1-diphosphate + ADP [RHEA:20109]
